Protein homeostasis > protein quality control > Hsp60 chaperone system > Hsp60-co-chaperone (Hsp10)
Ananas comosus, MapMan bin assignment (PLAZA 5.0)

Identifier: 19.1.7.3
Parent bin: Protein homeostasis > protein quality control > Hsp60 chaperone system

Genes assigned to this bin (3):
- Aco000607
- Aco029859
- LOC109720442 (10 kDa chaperonin, mitochondrial-like)
